L-proline biosynthesis in Heyndrickxia camelliae

Class: Amino-acid biosynthesis. Proteins placed by automatic annotation (unreviewed entries).

Sub-pathway: L-glutamate 5-semialdehyde from L-ornithine
Step 1 of 1: ornithine aminotransferase (EC 2.6.1.13). Genes: rocD (CWO92_16455, A0A2N3LGU0)
  a 2-oxocarboxylate + L-ornithine = L-glutamate 5-semialdehyde + an L-alpha-amino acid [RHEA:13877]

Sub-pathway: L-proline from L-glutamate 5-semialdehyde
Step 1 of 1: pyrroline-5-carboxylate reductase (EC 1.5.1.2). Genes: proC (CWO92_07655, A0A2N3LLV7), proC (CWO92_06390, A0A2N3LN75)
  L-proline + NADP(+) = (S)-1-pyrroline-5-carboxylate + NADPH + 2 H(+) [RHEA:14109]
  L-proline + NAD(+) = (S)-1-pyrroline-5-carboxylate + NADH + 2 H(+) [RHEA:14105]
